Glutathione metabolism in Streptomyces dangxiongensis

Class: Sulfur metabolism. Proteins placed by automatic annotation (unreviewed entries).

Member: glutathione gamma-glutamate hydrolase (EC 3.4.19.13); gamma-glutamyltransferase (EC 2.3.2.2). Genes: ggt (D9753_06205, A0A3G2JM93)
  an S-substituted glutathione + H2O = an S-substituted L-cysteinylglycine + L-glutamate [RHEA:59468]
  an N-terminal (5-L-glutamyl)-[peptide] + an alpha-amino acid = 5-L-glutamyl amino acid + an N-terminal L-alpha-aminoacyl-[peptide] [RHEA:23904]
  glutathione + H2O = L-cysteinylglycine + L-glutamate [RHEA:28807]
